Phospholipid metabolism in Streptomyces luteogriseus

Class: Lipid metabolism. Proteins placed by automatic annotation (unreviewed entries).

Member: CDP-diacylglycerol--glycerol-3-phosphate 1-phosphatidyltransferase (EC 2.7.8.5). Genes: BJ965_002072 (A0A7W7GIP7)
  a CDP-1,2-diacyl-sn-glycerol + sn-glycerol 3-phosphate = a 1,2-diacyl-sn-glycero-3-phospho-(1'-sn-glycero-3'-phosphate) + CMP + H(+) [RHEA:12593]
Other members. Genes: BJ965_006489 (A0A7W7DWC7)
